Acyl-CoA synthetase pathway

Organism: Lathyrus sativus
Source: Plant Reactome R-LST-1119623

Inferred computationally, by protein orthology, from the curated rice pathway; names of forms and residue numbers follow that pathway's proteins.

Parent pathway: Fatty acid and lipid metabolism

Steps:

Step 1. a fatty acid+coenzyme A+ATP->a fatty acyl CoA+diphosphate+AMP
Equation: a fatty acid + CoA-SH + ATP -> FACoA + PPi + AMP
Takes place in: cytosol
Catalysed by: Long-chain-fatty-acid--CoA ligase., long-chain fatty acid-CoA ligase activity (EC 6.2.1.3)
Where:
  a fatty acid = fatty acid
  CoA-SH = coenzyme A(4-)
  FACoA = fatty acyl-CoA(4-)
  Long-chain-fatty-acid--CoA ligase. = any of Homologues of Long-chain-fatty-acid--CoA ligase (LOC_OS12G07110.1), gene-LATHSAT_LOCUS20111
  Homologues of Long-chain-fatty-acid--CoA ligase (LOC_OS12G07110.1) = any of gene-LATHSAT_LOCUS20413, gene-LATHSAT_LOCUS23088

Participating genes (3): gene-LATHSAT_LOCUS20111, gene-LATHSAT_LOCUS20413, gene-LATHSAT_LOCUS23088